One subsystem of EMBL GEMs Pontibacillus chungwhensis BH030062, a genome-scale metabolic model of Pontibacillus chungwhensis BH030062: 11 reactions and 11 genes.
The model file names no subsystems; reactions are grouped by the subsystem or pathway that their identifiers have in BiGG, VMH, KEGG or MetaCyc, so a group may be only a fragment of its pathway.

- H2O + NAD+ + Propanal → 2 H+ + NADH + Propionate (n-C3:0) in the cytosol. Aldehyde dehydrogenase  propanal  NAD, encoded by WP_036779603.1 or WP_036781985.1.
- H2O + NAD+ + Aminoacetaldehyde → Glycine + H+ + NADH in the cytosol. Aldehyde dehydrogenase  aminoacetaldehyde  NAD, encoded by WP_036779603.1 or WP_036781985.1.
- H2O + NAD+ + Hexanal → 2 H+ + Hexanoate (n-C6:0) + NADH in the cytosol. Aldehyde dehydrogenase  hexanal  NAD (EC 1.2.1.3, 1.2.1.36, 1.2.1.48), encoded by WP_036779603.1 or WP_036781985.1.
- L-Arabinose + H+ + NADPH ⇌ NADP+ + L Arabinitol in the cytosol. Arabinose reductase (EC 1.1.1.2, 1.1.1.21), encoded by WP_036782920.1.
- H2O + Formamide → Formate + Ammonium in the cytosol. FORAMD (EC 3.5.1.49), no gene assigned.
- 2 Glyoxylate + H+ → CO2 + 2 Hydroxy 3 oxopropanoate in the cytosol. Glyoxalate carboligase (EC 4.1.1.47), encoded by WP_036780959.1.
- (R)-Glycerate + NAD+ ⇌ H+ + NADH + 2 Hydroxy 3 oxopropanoate in the cytosol. 2 hydroxy 3 oxopropionate reductase  NAD (EC 1.1.1, 1.1.1.60), encoded by WP_036784179.1.
- ATP + D Gluconate → 6-Phospho-D-gluconate + ADP + H+ in the cytosol. Gluconokinase (EC 2.7.1.12), encoded by WP_036787908.1.
- 2 H2O + Dextrin → 2 D-Glucose in the cytosol. Maltodextrin glucosidase  dextrin, encoded by WP_036783406.1.
- Beta D glucose 6 phosphate ⇌ Beta D Glucose 1 phosphate in the cytosol. B phosphoglucomutase (EC 5.4.2.6), encoded by WP_036787665.1.
- FADH2 [cytosol] + 2 H+ [extracellular space] + Menaquinone 7 [cytosol] → FAD [cytosol] + 2 H+ [cytosol] + Menaquinol 7 [cytosol]. Succinate dehydrogenase, encoded by WP_036784567.1 and WP_036784570.1 and WP_036784573.1.

Subsystem: Carbohydrates and related molecules